One subsystem of EMBL GEMs Mycobacterium marinum E11, a genome-scale metabolic model of Mycobacterium marinum E11: 9 reactions and 14 genes.
The model file names no subsystems; reactions are grouped by the subsystem or pathway that their identifiers have in BiGG, VMH, KEGG or MetaCyc, so a group may be only a fragment of its pathway.

1. D-serine dehydrogenase
   NADP+ + D-Serine ⇌ 2-Aminomalonate semialdehyde + H+ + NADPH  (cytosol)
   Genes: MMARE11_RS03790 [WP_012392751_1]

2. L-serine dehydrogenase, EC 1.1.1.276
   NADP+ + L-Serine ⇌ 2-Aminomalonate semialdehyde + H+ + NADPH  (cytosol)
   Genes: MMARE11_RS03790 [WP_012392751_1] or MMARE11_RS17185 [WP_020730416_1]

3. Phosphoglycerate dehydrogenase, EC 1.1.1.95
   3-Phospho-D-glycerate + NAD+ → 3-Phosphohydroxypyruvate + H+ + NADH  (cytosol)
   Genes: serA [WP_012393530_1] or MMARE11_RS25285 [WP_020730997_1] or MMARE11_RS05070 [WP_036457305_1]

4. Phosphoserine transaminase, EC 2.6.1.52
   3-Phosphohydroxypyruvate + L-Glutamate → 2-Oxoglutarate + O-Phospho-L-serine  (cytosol)
   Genes: serC [WP_036451116_1]

5. Phosphoserine phosphatase (L-serine), EC 3.1.3.3
   H2O + O-Phospho-L-serine → Phosphate + L-Serine  (cytosol)
   Genes: MMARE11_RS24825 [WP_012396699_1] or serB [WP_015355083_1] or MMARE11_RS03900 [WP_038578814_1]

6. Glycine hydroxymethyltransferase, reversible, EC 2.1.2.1
   L-Serine + 5,6,7,8-Tetrahydrofolate ⇌ Glycine + H2O + 5,10-Methylenetetrahydrofolate  (cytosol)
   Genes: glyA [WP_012392204_1] or glyA [WP_038580547_1]

7. Glycine C-acetyltransferase, EC 2.3.1.37
   Acetyl-CoA + Glycine ⇌ L-2-Amino-3-oxobutanoate + CoA  (cytosol)
   Genes: MMARE11_RS22065 [WP_015357083_1] or MMARE11_RS03665 [WP_038578799_1] or MMARE11_RS08070 [WP_038579187_1]

8. L-serine deaminase, EC 4.3.1.19
   L-Serine → Ammonium + Pyruvate  (cytosol)
   Genes: MMARE11_RS00960 [WP_038578306_1]

9. D-serine deaminase, EC 4.3.1.18
   D-Serine → Ammonium + Pyruvate  (cytosol)
   Genes: MMARE11_RS00960 [WP_038578306_1]

Genes: MMARE11_RS03790, glyA, MMARE11_RS22065, MMARE11_RS03665, MMARE11_RS08070, MMARE11_RS17185, serA, MMARE11_RS25285, MMARE11_RS05070, serC, MMARE11_RS24825, serB, MMARE11_RS03900, MMARE11_RS00960

Subsystem: Glycine and Serine Metabolism